MapMan bin: Carbohydrate metabolism > starch metabolism > biosynthesis > starch synthase activities > starch synthase (SSIV)
Species: Petunia axillaris
Database: MapMan bin assignment (PLAZA 5.0)
Identifier: 3.2.2.4.4
Parent bin: Carbohydrate metabolism > starch metabolism > biosynthesis > starch synthase activities

Genes assigned to this bin (1):
- Peaxi162Scf00291g00310
